# Cell wall organisation > lignin > monolignol conjugation and polymerization > lignin laccase

Organism: Trifolium pratense
Source: MapMan bin assignment (PLAZA 5.0)

Genes assigned to this bin (7):
TPR.G8055, TPR.G15288, TPR.G23635, TPR.G13267, TPR.G1690, TPR.G15976, TPR.G23289

Identifier: 21.6.2.2
Parent bin: Cell wall organisation > lignin > monolignol conjugation and polymerization
